Path2Models BMID000000141971: Reactions with no subsystem (part 5 of 5)
Organism: Clostridium ljungdahlii (strain ATCC 55383 / DSM 13528 / PETC)
610 reactions and 473 genes.

- 5,10-methenyl-tetrahydropteroyl-[γ-Glu](n) + H2O <-> an N10-formyl-tetrahydrofolate in the intracellular. MNXR22733_i (EC 3.5.4.9), encoded by MetaCyc_GHMO_3763_MONOMER.
- H2O + cis-aconitate(3-) <-> D-threo-isocitrate(3-) in the intracellular. MNXR444_i (EC 4.2.1.3), encoded by MetaCyc_GHMO_662_MONOMER or MetaCyc_GHMO_2419_MONOMER or MetaCyc_GHMO_3045_MONOMER.
- citrate <-> D-threo-isocitrate(3-) in the intracellular. RXN-14047, encoded by MetaCyc_GHMO_662_MONOMER or MetaCyc_GHMO_2419_MONOMER or MetaCyc_GHMO_3045_MONOMER.
- H(+) + HSO(3)(-) <-> HSO(3)(-) in the intracellular. MNXR23192_i, no gene assigned.
- isocitrate(3-) <-> citrate in the intracellular. citrate hydroxymutase (EC 4.2.1.3), encoded by CLJU_c06620 or CLJU_c24200 or CLJU_c30460.
- (2S)-2-isopropylmalate(2-) <-> (2R,3S)-3-isopropylmalate(2-) in the intracellular. 3-isopropylmalate dehydratase (EC 4.2.1.33), encoded by CLJU_c09060 or CLJU_c09070 or MetaCyc_GHMO_906_MONOMER or MetaCyc_GHMO_907_MONOMER.
- 2 H(+) + (5R)-5,6-dihydro-5-(thymidin-7-yl)thymidine (in DNA) <-> thymidylyl-(3'-5')-thymidylate (in DNA) in the intracellular. MNXR21193_i (EC 4.1.99.14), encoded by MetaCyc_GHMO_3301_MONOMER.
- H2O + phloretin <-> H(+) + phloroglucinol + phloretate in the intracellular. Phloretin 1,3,5-trihydroxy-benzenehydrolase (EC 3.7.1.4), encoded by MetaCyc_GHMO_3023_MONOMER.
- a peptidoglycan dimer (meso-diaminopimelate containing) + 2 H2O <-> a peptidoglycan with D,D cross-links (meso-diaminopimelate containing) + 2 D-alanine zwitterion + Undecaprenyl diphosphate in the intracellular. MNXR62348_i (EC 3.4.16.4), encoded by MetaCyc_GHMO_1133_MONOMER or MetaCyc_GHMO_744_MONOMER or MetaCyc_GHMO_1127_MONOMER or MetaCyc_GHMO_1341_MONOMER or MetaCyc_GHMO_1436_MONOMER or MetaCyc_GHMO_1572_MONOMER.
- H(+) + a peptidoglycan with D,D cross-link (S. aureus) + 4 D-alanine zwitterion + Undecaprenyl diphosphate <-> 2 a peptidoglycan dimer (S. aureus) + 3 H2O in the intracellular. MNXR62278_i (EC 3.4.16.4), encoded by MetaCyc_GHMO_1133_MONOMER or MetaCyc_GHMO_744_MONOMER or MetaCyc_GHMO_1127_MONOMER or MetaCyc_GHMO_1341_MONOMER or MetaCyc_GHMO_1436_MONOMER or MetaCyc_GHMO_1572_MONOMER.
- H(+) + a peptidoglycan dimer (S. aureus) + Undecaprenyl diphosphate <-> 2 undecaprenyldiphospho-N-acetyl-(N-acetylglucosaminyl)muramoyl-L-alanyl-D-isoglutaminyl-(glycyl)5-L-lysyl-D-alanyl-D-alanine in the intracellular. MNXR62347_i (EC 2.4.1.129), encoded by MetaCyc_GHMO_1225_MONOMER.
- D-alanine zwitterion + a N-acetylglucosamine--N-acetylmuramyl-(tetrapeptide) pyrophosphoryl-undecaprenol <-> a lipid II + H2O in the intracellular. MNXR19851_i (EC 3.4.16.4), encoded by MetaCyc_GHMO_1133_MONOMER or MetaCyc_GHMO_744_MONOMER or MetaCyc_GHMO_1127_MONOMER or MetaCyc_GHMO_1341_MONOMER or MetaCyc_GHMO_1436_MONOMER or MetaCyc_GHMO_1572_MONOMER.
- H(+) + a peptidoglycan with D,D cross-link (E. faecium) + 4 D-alanine zwitterion + Undecaprenyl diphosphate <-> 2 a peptidoglycan dimer (E. faeciums) + 3 H2O in the intracellular. MNXR62358_i (EC 3.4.16.4), encoded by MetaCyc_GHMO_1133_MONOMER or MetaCyc_GHMO_744_MONOMER or MetaCyc_GHMO_1127_MONOMER or MetaCyc_GHMO_1341_MONOMER or MetaCyc_GHMO_1436_MONOMER or MetaCyc_GHMO_1572_MONOMER.
- H(+) + a peptidoglycan dimer (E. faeciums) + Undecaprenyl diphosphate <-> 2 N-acetylmuramoyl-L-alanyl-D-isoglutaminyl-N-(β-D-asparaginyl)-L-lysyl-D-alanyl-D-alanine-diphosphoundecaprenyl-N-acetylglucosamine in the intracellular. MNXR62357_i (EC 2.4.1.129), encoded by MetaCyc_GHMO_1225_MONOMER.
- D-alanine zwitterion + UDP-N-acetylmuramoyl-L-alanyl-D-glutamyl-meso-2,6-diaminoheptanedioate-D-alanine(4-) <-> UDP-N-acetylmuramoyl-L-alanyl-D-glutamyl-6-carboxy-L-lysyl-D-alanyl-D-alanine + H2O in the intracellular. UDP-N-acetylmuramoyl-L-alanyl-D-glutamyl-6-carboxy-L-lysyl-D-alanyl-D-alanine carboxypeptidase (EC 3.4.17.8), encoded by MetaCyc_GHMO_1133_MONOMER.
- D-alanine zwitterion + UDP-N-acetylmuramoyl-L-alanyl-γ-D-glutamyl-L-lysyl-D-alanine <-> UDP-N-acetylmuramoyl-L-alanyl-gamma-D-glutamyl-L-lysyl-D-alanyl-D-alanine(3-) + H2O in the intracellular. MNXR35070_i (EC 3.4.17.14), encoded by MetaCyc_GHMO_1133_MONOMER.
- H(+) + UDP-N-acetylmuramoyl-L-alanyl-gamma-D-glutamyl-L-lysyl-D-alanyl-D-alanine(3-) + ADP + phosphate <-> ATP + D-alanyl-D-alanine + UDP-N-acetylmuramoyl-L-alanyl-D-gamma-glutamyl-L-lysine(3-) in the intracellular. MNXR26369_i (EC 6.3.2.10), encoded by MetaCyc_GHMO_1058_MONOMER.
- H(+) + a peptidoglycan tetramer with L,D cross-links (L-lys-D-Asn-L-Lys) + 4 D-alanine zwitterion + Undecaprenyl diphosphate <-> 2 a peptidoglycan dimer (tetrapeptide) + 3 H2O in the intracellular. MNXR62356_i (EC 3.4.16.-), encoded by MetaCyc_GHMO_1573_MONOMER.
- 4 H2O + 2 a peptidoglycan dimer (mycobacteria) <-> H(+) + a peptidoglycan with D,D cross-links (mycobacteria) + 4 D-alanine zwitterion + ω, mono-trans,octa-cis-decaprenyl diphosphate in the intracellular. MNXR21182_i, no gene assigned.
- H(+) + ω, mono-trans,octa-cis-decaprenyl diphosphate + a peptidoglycan dimer (mycobacteria) <-> 2 N-acetylglucosamine--N-acetylmuramyl-(pentapeptide) pyrophosphoryl-decaprenol in the intracellular. MNXR21372_i (EC 2.4.1.-), encoded by MetaCyc_GHMO_1225_MONOMER.
- 4 H2O + 2 a peptidoglycan dimer (mycobacteria) <-> H(+) + a peptidoglycan with L,D cross-links (mycobacteria) + 4 D-alanine zwitterion + ω, mono-trans,octa-cis-decaprenyl diphosphate in the intracellular. MNXR21181_i, no gene assigned.
- H2O + L-alanyl-gamma-D-glutamyl-meso-diaminopimelate-D-alanine <-> L-alanyl-gamma-D-glutamyl-meso-diaminopimelate + D-alanine zwitterion in the intracellular. MNXR26737_i (EC 3.4.17.13), encoded by MetaCyc_GHMO_135_MONOMER.
- H(+) + a peptidoglycan dimer (meso-diaminopimelate containing) + Undecaprenyl diphosphate <-> 2 N-acetylmuramoyl-L-alanyl-D-glutamyl-meso-2,6-diaminopimelyl-D-alanyl-D-alanine-diphosphoundecaprenyl-N-acetylglucosamine in the intracellular. MNXR63920_i (EC 2.4.1.129), encoded by MetaCyc_GHMO_1225_MONOMER.
- undecaprenyldiphosphonato-N-acetyl-(N-acetylglucosaminyl)muramoyl-L-alanyl-gamma-D-glutamyl-L-lysyl-D-alanyl-D-alanine + peptidoglycan <-> peptidoglycan + Undecaprenyl diphosphate in the intracellular. MNXR61525_i (EC 2.4.1.129), encoded by MetaCyc_GHMO_315_MONOMER or MetaCyc_GHMO_1225_MONOMER.
- a DNA containing a apyrimidinic site <-> a damaged DNA pyrimidine in the intracellular. MNXR24138_i (EC 4.2.99.18), encoded by MetaCyc_GHMO_3926_MONOMER.
- a 3'-terminal unsaturated sugar + a 5'-phosphopolynucleotide <-> a DNA containing abasic site in the intracellular. MNXR20028_i (EC 4.2.99.18), encoded by MetaCyc_GHMO_3926_MONOMER.
- H2O + a protein-L-tyrosine phosphate <-> a [protein]-L-tyrosine + phosphate in the intracellular. MNXR20666_i (EC 3.1.3.48), encoded by MetaCyc_GHMO_230_MONOMER or MetaCyc_GHMO_1463_MONOMER.
- DNA combined with exogenous DNA to form a recombinational junction <-> resolution of recombinational junction formation of two intact strands in the intracellular. MNXR19655_i (EC 3.1.22.4), encoded by MetaCyc_GHMO_1217_MONOMER.
- H2O + a tRNA precursor <-> mature tRNA + a single-stranded oligoribonucleotide in the intracellular. MNXR61653_i (EC 3.1.26.11), encoded by MetaCyc_GHMO_2663_MONOMER.
- (S)-4-hydroxymandelate <-> (R)-4-hydroxymandelate in the intracellular. (S)-4-Hydroxymandelate racemase (EC 5.1.2.2), encoded by MetaCyc_GHMO_2764_MONOMER.
- H2O + Asn-tRNA(Asn) <-> 2 H(+) + L-asparagine zwitterion + tRNA(Asn) in the intracellular. MNXR62606_i (EC 3.1.1.29), encoded by MetaCyc_GHMO_4172_MONOMER.
- H2O + N-substituted aminoacyl-tRNA <-> an N-substituted amino acid + polynucleotide in the intracellular. MNXR61873_i (EC 3.1.1.29), encoded by MetaCyc_GHMO_4172_MONOMER.
- polynucleotide <-> tRNA containing 5,6-dihydrouridine in the intracellular. MNXR63853_i, encoded by MetaCyc_GHMO_3878_MONOMER or MetaCyc_GHMO_4150_MONOMER.
- a peptidyl aminoacyl tRNA + polynucleotide <-> a peptidyl tRNA + alpha-aminoacyl-tRNA in the intracellular. MNXR62063_i (EC 2.3.2.12), encoded by MetaCyc_GHMO_3393_MONOMER.
- peptidylproline (ω = 180) <-> peptidylproline (ω = 0) in the intracellular. MNXR49336_i (EC 5.2.1.8), encoded by MetaCyc_GHMO_2288_MONOMER or MetaCyc_GHMO_3564_MONOMER or MetaCyc_GHMO_4170_MONOMER.
- a DNA segment <-> a DNA segment in reverse orientation in the intracellular. MNXR24194_i (EC 5.99.1.-), encoded by MetaCyc_GHMO_377_MONOMER or MetaCyc_GHMO_979_MONOMER or MetaCyc_GHMO_1126_MONOMER or MetaCyc_GHMO_1328_MONOMER or MetaCyc_GHMO_1479_MONOMER or MetaCyc_GHMO_1851_MONOMER or MetaCyc_GHMO_2682_MONOMER or MetaCyc_GHMO_2701_MONOMER.
- single-stranded DNA <-> a short RNA Segment in the intracellular. MNXR63873_i (EC 2.7.7.-), encoded by MetaCyc_GHMO_821_MONOMER.
- H2O + 3-trans,5-cis-tetradecadienoyl-CoA <-> H(+) + CoA + 3-trans,5-cis-tetradecadienoate in the intracellular. MNXR63918_i (EC 3.1.2.-), encoded by MetaCyc_GHMO_2636_MONOMER.
- H2O + acyl-CoA <-> H(+) + CoA + fatty acid anion in the intracellular. Acyl-CoA hydrolase (EC 3.1.2.18, 3.1.2.19, 3.1.2.20), encoded by MetaCyc_GHMO_2636_MONOMER.
- H2O + an N-acylated aliphatic-L-amino acid <-> fatty acid anion + an aliphatic L-amino acid in the intracellular. MNXR61872_i (EC 3.5.1.14), encoded by MetaCyc_GHMO_442_MONOMER.
- H2O + a N-acyl-D-amino acid <-> fatty acid anion + a D-amino acid in the intracellular. N-Acyl-D-amino acid amidohydrolase (EC 3.5.1.81), encoded by MetaCyc_GHMO_2386_MONOMER or MetaCyc_GHMO_2995_MONOMER.
- S-methyl-5-thio-D-ribulose 1-phosphate(2-) <-> 1-methylthio-xylulose 5-phosphate: C6H11O7PS in the intracellular. RXN-14006, no gene assigned.
- a tRNA pseudouridine38-40 <-> a tRNA uridine38-40 in the intracellular. MNXR48354_i (EC 5.4.99.12), encoded by MetaCyc_GHMO_743_MONOMER or MetaCyc_GHMO_4071_MONOMER.
- GlcNAc-1,6-anhMurNAc-L-Ala-γ-D-Glu-DAP-D-Ala + H2O <-> N-acetyl-β-D-glucosamine(anhydrous)-N-acetylmuramate + L-alanyl-gamma-D-glutamyl-meso-diaminopimelate-D-alanine in the intracellular. MNXR24228_i (EC 3.5.1.28), encoded by MetaCyc_GHMO_188_MONOMER or MetaCyc_GHMO_3257_MONOMER or MetaCyc_GHMO_3919_MONOMER or MetaCyc_GHMO_4068_MONOMER.
- H(+) + phenol + sulfate <-> aryl sulfate + H2O in the intracellular. aryl-sulfate sulfohydrolase (EC 3.1.6.1), encoded by MetaCyc_GHMO_2507_MONOMER.
- H(+) + N-carbamoylglycine <-> hydantoin + H2O in the intracellular. MNXR10991_i (EC 3.5.2.2), encoded by MetaCyc_GHMO_2378_MONOMER or MetaCyc_GHMO_2789_MONOMER or MetaCyc_GHMO_3588_MONOMER.
- H2O + adenosylcobalamin 5'-phosphate <-> adenosylcobalamin + phosphate in the intracellular. MNXR9339_i (EC 3.1.3.73), encoded by MetaCyc_GHMO_3553_MONOMER.
- H(+) + serine zwitterion + phosphate <-> H(+) + O-phosphonatooxyserine(2-) + H2O in the intracellular. MNXR56429_i (EC 3.1.3.3), encoded by MetaCyc_GHMO_936_MONOMER.
- (S)-4,5-dihydroxypentane-2,3-dione <-> (2S,4S)-2-methyl-2,4-dihydroxydihydrofuran-3-one in the intracellular. MNXR20792_i, no gene assigned.
- H2O + (2S,4S)-2-methyl-2,4-dihydroxydihydrofuran-3-one <-> (2S,4S)-2-methyl-2,3,3,4-tetrahydroxytetrahydrofuran in the intracellular. MNXR20794_i, no gene assigned.
- ATP + double-stranded DNA <-> a negatively supercoiled DNA + ADP + phosphate in the intracellular. MNXR61838_i (EC 5.99.1.3), encoded by MetaCyc_GHMO_6_MONOMER or MetaCyc_GHMO_7_MONOMER or MetaCyc_GHMO_919_MONOMER or MetaCyc_GHMO_920_MONOMER.
- a negatively supercoiled DNA <-> a relaxed DNA in the intracellular. MNXR20040_i (EC 5.99.1.2), encoded by MetaCyc_GHMO_1300_MONOMER or MetaCyc_GHMO_2297_MONOMER or MetaCyc_GHMO_2346_MONOMER.
- (S)-4,5-dihydroxypentane-2,3-dione <-> (2R,4S)-2-methyl-2,4-dihydroxydihydrofuran-3-one in the intracellular. MNXR62124_i, no gene assigned.
- H2O + (2R,4S)-2-methyl-2,4-dihydroxydihydrofuran-3-one <-> (2R,4S)-2-methyltetrahydrofuran-2,3,3,4-tetrol in the intracellular. MNXR62125_i, no gene assigned.
- 2-Hydroxy-2,4-pentadienoate <-> (3Z)-2-oxopent-3-enoate in the intracellular. MNXR63002_i, no gene assigned.
- beta-D-glucose 1-phosphate(2-) <-> alpha-D-glucose 1-phosphate(2-) in the intracellular. MNXR37313_i, no gene assigned.
- H2O + alpha-D-glucose 1-phosphate(2-) <-> D-glucopyranose + phosphate in the intracellular. D-Glucose-1-phosphate phosphohydrolase (EC 3.1.3.10), no gene assigned.
- linear maltodextrin + phosphate <-> linear maltodextrin + alpha-D-glucose 1-phosphate(2-) in the intracellular. 1,4-alpha-D-Glucan:orthophosphate alpha-D-glucosyltransferase (EC 2.4.1.1), encoded by MetaCyc_GHMO_2190_MONOMER.
- phosphate + alpha-D-glucose <-> alpha-D-glucose 1-phosphate(2-) + alpha-D-glucose in the intracellular. MNXR63885_i (EC 2.4.1.1), encoded by MetaCyc_GHMO_2190_MONOMER.
- H2O + alpha-maltotriose <-> beta-maltose + alpha-D-glucose in the intracellular. MNXR39720_i (EC 3.2.1.20), no gene assigned.
- beta-D-glucose + alpha-maltotetraose <-> alpha-maltotriose + beta-maltose in the intracellular. MNXR39730_i (EC 2.4.1.25), no gene assigned.
- alpha-maltotriose + alpha-D-glucose 1-phosphate(2-) <-> alpha-maltotetraose + phosphate in the intracellular. MNXR39737_i (EC 2.4.1.1), encoded by MetaCyc_GHMO_2190_MONOMER.
- H2O + limit dextrin <-> alpha-maltotetraose + a debranched limit dextrin in the intracellular. MNXR63884_i (EC 3.2.1.33), no gene assigned.
- beta-D-glucose + a debranched limit dextrin <-> a limit dextrin with short branches + H2O in the intracellular. MNXR19762_i (EC 3.2.1.33), no gene assigned.
- limit dextrin <-> a limit dextrin with short branches in the intracellular. MNXR63669_i (EC 2.4.1.25), no gene assigned.
- alpha-D-glucose 1-phosphate(2-) <-> a debranched limit dextrin + phosphate in the intracellular. MNXR37839_i (EC 2.4.1.1), encoded by MetaCyc_GHMO_2190_MONOMER.
- alpha-maltotetraose + alpha-D-glucose 1-phosphate(2-) <-> glycogen + phosphate in the intracellular. MNXR37145_i (EC 2.4.1.1), encoded by MetaCyc_GHMO_2190_MONOMER.
- limit dextrin + alpha-D-glucose 1-phosphate(2-) <-> glycogen + phosphate in the intracellular. MNXR61973_i (EC 2.4.1.1), encoded by MetaCyc_GHMO_2190_MONOMER.
- a linear malto-oligosaccharide + phosphate <-> a linear malto-oligosaccharide + alpha-D-glucose 1-phosphate(2-) in the intracellular. MNXR37560_i (EC 2.4.1.1), encoded by MetaCyc_GHMO_2190_MONOMER.
- a long-linear glucan + phosphate <-> a long-linear glucan + alpha-D-glucose 1-phosphate(2-) in the intracellular. MNXR37629_i (EC 2.4.1.1), encoded by MetaCyc_GHMO_2190_MONOMER.
- H(+) + alpha-D-galactose 1-phosphate(2-) + ADP <-> ATP + alpha-D-galactose in the intracellular. MNXR20373_i (EC 2.7.1.6), no gene assigned.
- beta-D-galactose <-> alpha-D-galactose in the intracellular. MNXR8754_i (EC 5.1.3.3, 5.1.3.-), encoded by MetaCyc_GHMO_119_MONOMER or MetaCyc_GHMO_1826_MONOMER.
- CMP + H2O <-> cytidine + phosphate in the intracellular. RXN-14026, no gene assigned.
- H2O + 7H-purine <-> 2 H(+) + 8-hydroxypurine in the intracellular. MNXR23438_i, no gene assigned.
- H2O + 8-hydroxypurine <-> 6,8-dihydroxypurine in the intracellular. MNXR23439_i, no gene assigned.
- H2O + hypoxanthine <-> 6,8-dihydroxypurine in the intracellular. MNXR23436_i, no gene assigned.
- H2O + 6,8-dihydroxypurine <-> 4 H(+) + urate in the intracellular. MNXR63612_i, no gene assigned.
- (6R)-5,10-methenyltetrahydrofolate + ADP + phosphate <-> (6S)-5-formyltetrahydrofolate(2-) + ATP in the intracellular. MNXR2316_i (EC 6.3.3.2), encoded by MetaCyc_GHMO_2189_MONOMER.
- beta-L-rhamnopyranose <-> alpha-L-rhamnopyranose in the intracellular. MNXR24256_i (EC 5.1.3.-, 5.1.3.n3), encoded by MetaCyc_GHMO_4256_MONOMER.
- N-acetylmuramoyl-L-ala-D-glu-(L)-meso-diaminopimelic acid -(L)-D-ala + H2O <-> meso-diaminopimelic acid-(L)-D-ala + N-acetylmuramoyl-L-ala-D-glu in the intracellular. MNXR19860_i (EC 3.4.19.11), encoded by MetaCyc_GHMO_686_MONOMER.
- H2O + dGDP + an oxidized NrdH glutaredoxin-like protein <-> GDP(2-) + a reduced NrdH glutaredoxin-like protein in the intracellular. MNXR63988_i (EC 1.17.4.-), no gene assigned.
- H2O + dADP + an oxidized NrdH glutaredoxin-like protein <-> ADP + a reduced NrdH glutaredoxin-like protein in the intracellular. MNXR63987_i (EC 1.17.4.-), no gene assigned.
- adenosylcobinamide + GTP <-> adenosylcobinamide phosphate(1-) + GDP(2-) + H(+) in the intracellular. RXN-14063, no gene assigned.
- H(+) + a purine diphosphate + adenosylcobinamide phosphate(1-) <-> a purine triphosphate + adenosylcobinamide in the intracellular. MNXR61609_i (EC 2.7.1.156), encoded by MetaCyc_GHMO_3551_MONOMER.
- H(+) + adenosylcobinamide + ADP + phosphate <-> 1-amino-propan-2-ol + ATP + adenosylcobyrate in the intracellular. MNXR61842_i (EC 6.3.1.10), encoded by MetaCyc_GHMO_3200_MONOMER.
- H(+) + guanosine 3',5'-bis(diphosphate) + AMP <-> ATP + GDP(2-) in the intracellular. MNXR55552_i (EC 2.7.6.5), encoded by MetaCyc_GHMO_274_MONOMER or MetaCyc_GHMO_3370_MONOMER.
- H(+) + D-ribulose 5-phosphate(2-) + ADP <-> ATP + D-ribulose in the intracellular. MNXR4586_i (EC 2.7.1.16, 2.7.1.47), no gene assigned.
- a cis-Δ3-decenoyl-[acp] <-> a trans-Δ2-decenoyl-[acp] in the intracellular. MNXR20037_i (EC 5.3.3.14), no gene assigned.
- a (1->5)-α-L-arabinan oligosaccharide <-> an L-arabinan + H2O in the intracellular. MNXR19809_i (EC 3.2.1.99), no gene assigned.
- cleaved repressor LexA <-> repressor LexA in the intracellular. MNXR19906_i (EC 3.4.21.88), encoded by MetaCyc_GHMO_2102_MONOMER.
- a purine 2'-deoxyribonucleoside: + phosphate <-> purine nucleobase + 2-deoxy-alpha-D-ribose 1-phosphate(2-) in the intracellular. RXN-14029, encoded by MetaCyc_GHMO_2074_MONOMER.
- purine ribonucleoside + phosphate <-> alpha-D-ribose 1-phosphate(2-) + purine nucleobase in the intracellular. MNXR37237_i (EC 2.4.2.1), encoded by MetaCyc_GHMO_2074_MONOMER.
- purine ribonucleoside + arsenate(2-) <-> ribose-1-arsenate + purine nucleobase in the intracellular. MNXR37677_i (EC 2.4.2.1), encoded by MetaCyc_GHMO_2074_MONOMER.
- H(+) + pyrimidine nucleoside + phosphate <-> alpha-D-ribose 1-phosphate(2-) + pyrimidine nucleobase in the intracellular. MNXR62083_i (EC 2.4.2.2), encoded by MetaCyc_GHMO_1816_MONOMER.
- H2O + 7H-purine <-> 2 H(+) + hypoxanthine in the intracellular. MNXR23440_i, no gene assigned.
- an insertion sequence element IS30 <-> an insertion sequence IS30 with integrated transposon in the intracellular. MNXR24206_i (EC 2.7.7.-), encoded by MetaCyc_GHMO_166_MONOMER or MetaCyc_GHMO_538_MONOMER or MetaCyc_GHMO_982_MONOMER or MetaCyc_GHMO_983_MONOMER or MetaCyc_GHMO_986_MONOMER or MetaCyc_GHMO_987_MONOMER or MetaCyc_GHMO_1751_MONOMER or MetaCyc_GHMO_1919_MONOMER or MetaCyc_GHMO_2891_MONOMER or MetaCyc_GHMO_3103_MONOMER or MetaCyc_GHMO_3706_MONOMER or MetaCyc_GHMO_3852_MONOMER.
- ADP + single-stranded DNA + phosphate <-> a supercoiled duplex DNA + ATP in the intracellular. MNXR63871_i, encoded by MetaCyc_GHMO_1270_MONOMER or MetaCyc_GHMO_1431_MONOMER or MetaCyc_GHMO_1466_MONOMER or MetaCyc_GHMO_1653_MONOMER or MetaCyc_GHMO_2194_MONOMER or MetaCyc_GHMO_2525_MONOMER or MetaCyc_GHMO_2839_MONOMER or MetaCyc_GHMO_3016_MONOMER or MetaCyc_GHMO_3697_MONOMER or MetaCyc_GHMO_3833_MONOMER.
- an AP(apurinic or apyrimidinic) site created by glycosylic bond cleavage <-> AP site removed from DNA in the intracellular. MNXR19648_i (EC 3.1.21.2), encoded by MetaCyc_GHMO_2026_MONOMER.
- double-stranded DNA <-> a 5'-phosphooligonucleotide in the intracellular. MNXR63859_i (EC 3.1.11.5), encoded by MetaCyc_GHMO_259_MONOMER.
- H(+) + GMP(3-) + adenosylcobalamin 5'-phosphate <-> adenosylcobinamide-GDP + alpha-ribazole 5'-phosphate(2-) in the intracellular. MNXR11325_i (EC 2.7.8.26), encoded by MetaCyc_GHMO_3552_MONOMER.
- beta-lactam + H2O <-> a substituted β-amino acid in the intracellular. beta-Lactamhydrolase (EC 3.5.2.6), encoded by MetaCyc_GHMO_1643_MONOMER or MetaCyc_GHMO_3522_MONOMER.
- aldehydo-D-xylose <-> D-xylulose in the intracellular. MNXR32942_i (EC 5.3.1.5), encoded by MetaCyc_GHMO_1824_MONOMER.
- H(+) + D-xylulose 5-phosphate(2-) + ADP <-> ATP + D-xylulose in the intracellular. MNXR5372_i (EC 2.7.1.17), encoded by MetaCyc_GHMO_1157_MONOMER or MetaCyc_GHMO_1825_MONOMER.
- ATP + cob(I)yrinate a,c-diamide <-> adenosylcob(III)yrinate a,c-diamide + triphosphate(4-) in the intracellular. MNXR62102_i (EC 2.5.1.17), encoded by MetaCyc_GHMO_3181_MONOMER.
- H2O + a (1->5)-α-L-arabinan oligosaccharide <-> beta-L-arabinofuranose in the intracellular. MNXR61714_i (EC 3.2.1.55), encoded by MetaCyc_GHMO_124_MONOMER.
- H(+) + L-xylulose 5-phosphate(2-) + ADP <-> L(or D)-ribulose + ATP in the intracellular. MNXR62122_i (EC 2.7.1.16), encoded by MetaCyc_GHMO_122_MONOMER.
- a tRNA pseudouridine32 <-> a tRNA uridine32 in the intracellular. MNXR9193_i (EC 5.4.99.28), encoded by MetaCyc_GHMO_1735_MONOMER.
- 2 H2O + chloride salt <-> H(+) + hydrogen peroxide + A + Cl(-) in the intracellular. chloride:hydrogen-peroxide oxidoreductase (EC 1.11.1.10, 1.11.1.-), encoded by MetaCyc_GHMO_3080_MONOMER.
- H(+) + ADP + L-ribulose 5-phosphate(2-) <-> ATP + L-ribulose in the intracellular. MNXR5448_i (EC 2.7.1.16), no gene assigned.
- L-ribulose <-> L-arabinopyranose in the intracellular. MNXR5440_i (EC 5.3.1.4), encoded by MetaCyc_GHMO_120_MONOMER.
- a 23S rRNA pseudouridine2457 <-> a 23S rRNA uridine2457 in the intracellular. MNXR9197_i (EC 5.4.99.20), encoded by MetaCyc_GHMO_1735_MONOMER.
- a pseudouridine2605 in 23S rRNA <-> a 23S rRNA uridine2605 in the intracellular. MNXR9199_i (EC 5.4.99.22), encoded by MetaCyc_GHMO_1735_MONOMER.
- a 23S rRNA pseudouridine955/2504/2580 <-> a 23S rRNA uridine955/2504/2580 in the intracellular. MNXR21745_i (EC 5.4.99.24), encoded by MetaCyc_GHMO_1735_MONOMER.
- 3-trans,5-cis-tetradecadienoyl-CoA <-> 2-trans,5-cis-tetradecadienoyl-CoA in the intracellular. MNXR63919_i, no gene assigned.
- H2O + 2-trans,5-cis-tetradecadienoyl-CoA <-> 3-hydroxy-5-cis-tetradecenoyl-CoA in the intracellular. MNXR24269_i, no gene assigned.
- a 23S rRNA pseudouridine2604 <-> a uridine2604 in 23S rRNA in the intracellular. MNXR9198_i (EC 5.4.99.21), encoded by MetaCyc_GHMO_1735_MONOMER.
- a 23S rRNA pseudouridine1911/1915/1917 <-> a 23S rRNA uridine1911/1915/1917 in the intracellular. MNXR21744_i (EC 5.4.99.23), encoded by MetaCyc_GHMO_1735_MONOMER.
- a DNA containing 6-O-methylguanine + peptidyl-cysteine <-> DNA (without 6-O-methylguanine) + a protein-S-methyl-L-cysteine in the intracellular. MNXR61487_i (EC 2.1.1.63), encoded by MetaCyc_GHMO_1787_MONOMER.
- a peptidoglycan polymer <-> a peptidoglycan polymer with GlcNAc end + a peptidoglycan polymer with 1,6-anhydromuropeptide end in the intracellular. MNXR24217_i (EC 3.2.1.-), encoded by MetaCyc_GHMO_3358_MONOMER.
- glycine + L-tyrosine zwitterion + L-aspartate(1-) + L-lysinium(1+) + L-threonine zwitterion + L-isoleucine zwitterion + L-leucine zwitterion + L-valine zwitterion + L-argininium(1+) + L-asparagine zwitterion + glutamate(1-) + L-glutamine zwitterion + L-proline + L-histidine zwitterion + L-alanine zwitterion + L-serine + L-cysteine zwitterion + L-methionine zwitterion + L-phenylalanine + L-tryptophan zwitterion + AMP + GMP(3-) + CMP + UMP(2-) + dAMP + dGMP(2-) + dCMP(2-) + dTMP + glycogen + ATP -> ADP + phosphate + biomass in the biomass. BIOMASS_REACTION, no gene assigned.
- H2O + a phosphoprotein <-> protein polypeptide chain + phosphate in the intracellular. Phosphoprotein phosphohydrolase (EC 3.1.3.16), encoded by MetaCyc_GHMO_1261_MONOMER.
- H2O + protein polypeptide chain <-> aspartate(1-) + protein polypeptide chain in the intracellular. MNXR61766_i (EC 3.4.19.5), encoded by MetaCyc_GHMO_2666_MONOMER.
- ATP + protein polypeptide chain <-> a phosphoprotein + ADP in the intracellular. ATP:protein phosphotransferase (EC 2.7.1.13, 2.7.11.1, 2.7.11.10, 2.7.11.11, 2.7.11.12, 2.7.11.13, 2.7.11.17, 2.7.11.21, 2.7.11.22, 2.7.11.24, 2.7.11.25, 2.7.11.30, 2.7.11.8, 2.7.11.9, 2.7.12.1, 2.7.12.2), encoded by MetaCyc_GHMO_435_MONOMER or MetaCyc_GHMO_2190_MONOMER or MetaCyc_GHMO_1262_MONOMER.
- UDP + a 1,3-β-D-glucan <-> UDP-D-glucose(2-) + a 1,3-β-D-glucan in the intracellular. MNXR61476_i (EC 2.4.1.34), encoded by MetaCyc_GHMO_3829_MONOMER.
- polypeptide <-> 2 polypeptide in the intracellular. MNXR19827_i (EC 3.4.11.-, 3.4.11.2, 3.4.21.-), encoded by MetaCyc_GHMO_843_MONOMER or MetaCyc_GHMO_4173_MONOMER.
- H2O + a homogalacturonan <-> a homogalacturonan in the intracellular. MNXR22498_i (EC 3.2.1.15), encoded by MetaCyc_GHMO_2935_MONOMER.